# Plant reproduction > flowering > floral meristem identity control > regulatory protein (SEPALLATA)

Organism: Cucumis sativus
Source: MapMan bin assignment (MapMan store resource 536)

Genes assigned to this bin (5):
csav3_1g006210 csav3_4g010090 csav3_6g006010 csav3_6g008200 csav3_6g033790

Identifier: 28.1.4.8
Parent bin: Plant reproduction > flowering > floral meristem identity control
